MapMan bin: RNA biosynthesis > transcriptional regulation (part 1 of 2)
Species: Physcomitrium patens
Database: MapMan bin assignment (PLAZA 5.0)
Identifier: 15.5
Parent bin: RNA biosynthesis
Child terms with annotated genes: RNA biosynthesis > transcriptional regulation > C2C2 transcription factor superfamily (65); RNA biosynthesis > transcriptional regulation > transcription factor (E2F) (7); RNA biosynthesis > transcriptional regulation > transcription factor (EIL) (2); RNA biosynthesis > transcriptional regulation > transcription factor (GRAS) (41); RNA biosynthesis > transcriptional regulation > transcription factor (HSF) (8); RNA biosynthesis > transcriptional regulation > transcription factor (MADS/AGL) (23); RNA biosynthesis > transcriptional regulation > transcription factor (C2H2-ZF) (47); RNA biosynthesis > transcriptional regulation > transcription factor (C3H-ZF) (26); RNA biosynthesis > transcriptional regulation > transcription factor (NAC) (34); RNA biosynthesis > transcriptional regulation > transcription factor (SBP) (13); RNA biosynthesis > transcriptional regulation > transcription factor (TCP) (6); RNA biosynthesis > transcriptional regulation > MYB  transcription factor superfamily (104); RNA biosynthesis > transcriptional regulation > transcription factor (Trihelix) (24); RNA biosynthesis > transcriptional regulation > transcription factor (TUB) (8); RNA biosynthesis > transcriptional regulation > WRKY transcription factor activity (40); RNA biosynthesis > transcriptional regulation > transcription factor (ARR-B) (5); RNA biosynthesis > transcriptional regulation > transcription factor (AS2/LOB) (34); RNA biosynthesis > transcriptional regulation > transcription factor (ARID) (2); RNA biosynthesis > transcriptional regulation > transcription factor (CAMTA) (3); RNA biosynthesis > transcriptional regulation > transcription factor (ELF3) (4); RNA biosynthesis > transcriptional regulation > transcription factor (PHD) (3); RNA biosynthesis > transcriptional regulation > Homeobox  transcription factor superfamily (64); RNA biosynthesis > transcriptional regulation > transcription factor (bHLH) (116); RNA biosynthesis > transcriptional regulation > transcription factor (S1Fa) (2); RNA biosynthesis > transcriptional regulation > transcription factor (BBR/BPC) (1); RNA biosynthesis > transcriptional regulation > transcription factor (BSD) (6); RNA biosynthesis > transcriptional regulation > transcription factor (VOZ) (2); RNA biosynthesis > transcriptional regulation > transcription factor (OFP) (11); RNA biosynthesis > transcriptional regulation > phosphatase-type transcription factor (DBP) (4); RNA biosynthesis > transcriptional regulation > transcription factor (BZR) (6); RNA biosynthesis > transcriptional regulation > transcription factor (LFY) (2); RNA biosynthesis > transcriptional regulation > transcription factor (LIM) (3); RNA biosynthesis > transcriptional regulation > bZIP  transcription factor superfamily (56); RNA biosynthesis > transcriptional regulation > transcription factor (HRT) (7); RNA biosynthesis > transcriptional regulation > transcription factor (PLATZ) (14); RNA biosynthesis > transcriptional regulation > transcription factor (TIFY) (9); RNA biosynthesis > transcriptional regulation > transcription factor (FRS/FRF) (1); RNA biosynthesis > transcriptional regulation > transcription factor (SRS) (2); RNA biosynthesis > transcriptional regulation > transcription factor (HUA2) (3); RNA biosynthesis > transcriptional regulation > transcription factor (DPB3) (1); RNA biosynthesis > transcriptional regulation > NF-Y transcription factor complex (13); RNA biosynthesis > transcriptional regulation > B3  transcription factor superfamily (41); RNA biosynthesis > transcriptional regulation > GRF-GIF transcription factor complex (7); RNA biosynthesis > transcriptional regulation > transcriptional repression (26); RNA biosynthesis > transcriptional regulation > transcriptional co-activator (BET/GTE) (6); RNA biosynthesis > transcriptional regulation > transcriptional co-activator (P15) (2); RNA biosynthesis > transcriptional regulation > transcriptional co-regulator (Pirin) (3); RNA biosynthesis > transcriptional regulation > NIN-like  transcription factor superfamily (13); RNA biosynthesis > transcriptional regulation > AP2/ERF  transcription factor superfamily (88); RNA biosynthesis > transcriptional regulation > AHL transcription factor superfamily (13); RNA biosynthesis > transcriptional regulation > transcription factor (TCX/CPP) (7)

RNA biosynthesis > transcriptional regulation > C2C2 transcription factor superfamily (65):
LOC112272652, LOC112272762, LOC112272859, LOC112273494, LOC112273541, LOC112274395, LOC112274534, LOC112274736, LOC112275240, LOC112275248, LOC112275266, LOC112275307, LOC112276892, LOC112278168, LOC112278936, LOC112279182, LOC112279878, LOC112280065, LOC112280450, LOC112281290, LOC112281500, LOC112282518, LOC112283434, LOC112284501, LOC112284672,
LOC112284689, LOC112285039, LOC112285848, LOC112285892, LOC112287144, LOC112287282, LOC112287752, LOC112288151, LOC112288529, LOC112289736, LOC112289803, LOC112290217, LOC112290457, LOC112290699, LOC112291320, LOC112291786, LOC112291910, LOC112291919, LOC112292442, LOC112293229, LOC112293691, LOC112294201, LOC112294204, LOC112294419, LOC112294633,
LOC112294638, LOC112294745, LOC112295302, LOC112295513, LOC112295793, Pp3c10_25160, Pp3c14_21520, Pp3c17_18340, Pp3c17_18350, Pp3c1_1300, Pp3c2_26790, Pp3c2_26900, Pp3c5_14440, Pp3c6_13355, Pp3c6_13360

RNA biosynthesis > transcriptional regulation > transcription factor (E2F) (7):
LOC112273969 LOC112275367 LOC112278899 LOC112285207 LOC112287992 LOC112288956 LOC112295720

RNA biosynthesis > transcriptional regulation > transcription factor (EIL) (2):
LOC112284845, LOC112288792

RNA biosynthesis > transcriptional regulation > transcription factor (GRAS) (41):
LOC112273648, LOC112273813, LOC112273876, LOC112274854, LOC112275164, LOC112278713, LOC112278742, LOC112279152, LOC112279712, LOC112282220, LOC112283333, LOC112284300, LOC112284354, LOC112284852, LOC112284853, LOC112284893, LOC112286041, LOC112286410, LOC112287735, LOC112288270, LOC112288271, LOC112289130, LOC112291301, LOC112291304, LOC112292621,
LOC112292622, LOC112292878, LOC112293470, LOC112293568, LOC112293596, LOC112294168, LOC112294872, LOC112295414, LOC112295798, LOC112296036, LOC112296065, Pp3c12_10, Pp3c24_12920, Pp3c4_350, Pp3c5_17790, Pp3c6_29350

RNA biosynthesis > transcriptional regulation > transcription factor (HSF) (8):
- LOC112285723 (heat stress transcription factor A-1b)
- LOC112274423 (heat shock factor protein HSF24)
- LOC112275237 (heat shock factor protein HSF24)
- LOC112284378 (uncharacterized LOC112284378)
- LOC112295650 (uncharacterized LOC112295650)
- LOC112288868 (heat stress transcription factor A-2e)
- LOC112278867 (heat stress transcription factor A-1b)
- LOC112284762 (heat stress transcription factor A-2e)

RNA biosynthesis > transcriptional regulation > transcription factor (MADS/AGL) (23):
LOC112279526 LOC112280283 LOC112290640 LOC112280510 LOC112295167 LOC112289918 LOC112280533 LOC112286346 LOC112281887 LOC112280676 LOC112281299 LOC112289549 LOC112291654 LOC112285387 LOC112294587 LOC112291409 LOC112286047 Pp3c16_12230 LOC112293983 LOC112277255 LOC112279772 LOC112293409 LOC112293993

RNA biosynthesis > transcriptional regulation > transcription factor (C2H2-ZF) (47):
- LOC112272662 (uncharacterized LOC112272662)
- LOC112272828 (protein SUPPRESSOR OF FRI 4)
- LOC112272993 (uncharacterized LOC112272993)
- LOC112273680 (uncharacterized LOC112273680)
- LOC112273868 (uncharacterized LOC112273868)
- LOC112273890 (uncharacterized LOC112273890)
- LOC112275121 (uncharacterized LOC112275121)
- LOC112275232 (protein SUPPRESSOR OF FRI 4)
- LOC112275762 (uncharacterized LOC112275762)
- LOC112275927 (uncharacterized LOC112275927)
- LOC112275993 (uncharacterized LOC112275993)
- LOC112277014 (uncharacterized LOC112277014)
- LOC112277461 (uncharacterized LOC112277461)
- LOC112277852 (uncharacterized LOC112277852)
- LOC112277950 (protein METHYLENE BLUE SENSITIVITY 1)
- LOC112278710 (uncharacterized LOC112278710)
- LOC112279571 (uncharacterized LOC112279571)
- LOC112280224 (transcriptional regulator TAC1)
- LOC112281195 (uncharacterized LOC112281195)
- LOC112281445 (uncharacterized LOC112281445)
- LOC112282945 (uncharacterized LOC112282945)
- LOC112284422 (uncharacterized LOC112284422)
- LOC112285048 (uncharacterized LOC112285048)
- LOC112285191 (uncharacterized LOC112285191)
- LOC112286486 (uncharacterized LOC112286486)
- LOC112286810 (protein METHYLENE BLUE SENSITIVITY 1)
- LOC112286905 (zinc finger protein WIP5)
- LOC112287747 (uncharacterized LOC112287747)
- LOC112288058 (uncharacterized LOC112288058)
- LOC112288333 (uncharacterized LOC112288333)
- LOC112288929 (uncharacterized LOC112288929)
- LOC112289255 (zinc finger protein JACKDAW)
- LOC112290301 (uncharacterized LOC112290301)
- LOC112291664 (uncharacterized LOC112291664)
- LOC112292418 (zinc finger protein WIP5)
- LOC112292921 (protein METHYLENE BLUE SENSITIVITY 1)
- LOC112294583 (uncharacterized LOC112294583)
- LOC112295637 (uncharacterized LOC112295637)
- LOC112295722 (uncharacterized LOC112295722)
- LOC112296117 (uncharacterized LOC112296117)
- LOC141044387 (uncharacterized LOC141044387)
- Pp3c10_4110
- Pp3c2_22070
- Pp3c5_6880
- Pp3c6_10870
- Pp3c6_10890
- Pp3c6_19230

RNA biosynthesis > transcriptional regulation > transcription factor (C3H-ZF) (26):
- LOC112274107 (zinc finger CCCH domain-containing protein 18)
- LOC112276881 (uncharacterized LOC112276881)
- LOC112277572 (zinc finger CCCH domain-containing protein 11)
- LOC112278079 (zinc finger CCCH domain-containing protein ZFN-like)
- LOC112279003 (zinc finger CCCH domain-containing protein 8)
- LOC112279035 (zinc finger CCCH domain-containing protein 8)
- LOC112279277 (zinc finger CCCH domain-containing protein 17)
- LOC112281296 (zinc finger CCCH domain-containing protein ZFN-like)
- LOC112282182 (zinc finger CCCH domain-containing protein 12)
- LOC112282875 (zinc finger CCCH domain-containing protein 6)
- LOC112283949 (zinc finger CCCH domain-containing protein 6)
- LOC112284109 (zinc finger CCCH domain-containing protein 11)
- LOC112284613 (zinc finger CCCH domain-containing protein 18-like)
- LOC112287718 (zinc finger CCCH domain-containing protein 31)
- LOC112287845 (zinc finger CCCH domain-containing protein 24)
- LOC112288580 (zinc finger CCCH domain-containing protein 18)
- LOC112288702 (zinc finger CCCH domain-containing protein 13)
- LOC112290125 (zinc finger CCCH domain-containing protein 48)
- LOC112292420 (zinc finger CCCH domain-containing protein 14)
- LOC112293924 (zinc finger CCCH domain-containing protein 64)
- LOC112295380 (zinc finger CCCH domain-containing protein 3)
- LOC112296057 (uncharacterized LOC112296057)
- Pp3c1_21370
- Pp3c1_22180
- Pp3c26_12400
- Pp3c7_5470

RNA biosynthesis > transcriptional regulation > transcription factor (NAC) (34):
- Pp3c19_1580
- LOC112279678 (NAC domain-containing protein 26)
- LOC112278384 (NAC domain-containing protein 59)
- Pp3c27_7510
- LOC112275234 (uncharacterized LOC112275234)
- LOC112273276 (uncharacterized LOC112273276)
- LOC112278385 (NAC transcription factor 32)
- LOC112290239 (NAC domain-containing protein 66)
- LOC112290558 (uncharacterized LOC112290558)
- LOC112281281 (NAC transcription factor 29)
- LOC112282608 (uncharacterized LOC112282608)
- LOC112283803 (NAC domain-containing protein 68)
- Pp3c4_29470
- LOC112293810 (uncharacterized LOC112293810)
- LOC112289742 (uncharacterized LOC112289742)
- LOC112276325 (uncharacterized LOC112276325)
- LOC112293686 (NAC domain-containing protein 10)
- LOC112281059 (uncharacterized LOC112281059)
- LOC112279431 (NAC transcription factor NAM-B2)
- LOC112276000 (uncharacterized LOC112276000)
- LOC112277795 (NAC domain-containing protein 66)
- Pp3c7_6590
- LOC112290665 (NAC domain-containing protein JA2)
- LOC112289241 (NAC domain-containing protein 30)
- Pp3c2_32530
- LOC112285684 (uncharacterized LOC112285684)
- LOC112279356 (NAC domain-containing protein 105)
- LOC112282409 (NAC domain-containing protein 1)
- LOC112277773 (uncharacterized LOC112277773)
- LOC112283365 (uncharacterized LOC112283365)
- LOC112280343 (NAC domain-containing protein 79)
- LOC112283790 (NAC domain-containing protein 68)
- Pp3c5_630
- LOC112293296 (uncharacterized LOC112293296)

RNA biosynthesis > transcriptional regulation > transcription factor (SBP) (13):
LOC112277409 LOC112277518 LOC112279916 LOC112280779 LOC112282745 LOC112283796 LOC112289717 LOC112290928 LOC112293435 LOC112293436 LOC112293809 LOC112294481 Pp3c3_31350

RNA biosynthesis > transcriptional regulation > transcription factor (TCP) (6):
- Pp3c3_24660
- LOC112280243 (transcription factor TCP22)
- LOC112288077 (uncharacterized LOC112288077)
- Pp3c11_26670
- LOC112280415 (transcription factor TCP22)
- LOC112287587 (uncharacterized LOC112287587)

RNA biosynthesis > transcriptional regulation > MYB  transcription factor superfamily (104):
LOC112273244, LOC112273291, LOC112273443, LOC112273624, LOC112273692, LOC112273948, LOC112274503, LOC112274972, LOC112275552, LOC112275647, LOC112275707, LOC112275761, LOC112275961, LOC112276486, LOC112276897, LOC112277227, LOC112277807, LOC112277813, LOC112277878, LOC112277984, LOC112278165, LOC112278795, LOC112279436, LOC112279541, LOC112280132,
LOC112280139, LOC112280231, LOC112280281, LOC112280285, LOC112280611, LOC112280651, LOC112280761, LOC112280843, LOC112280911, LOC112281011, LOC112281124, LOC112281153, LOC112281447, LOC112281493, LOC112281498, LOC112281674, LOC112281722, LOC112282862, LOC112282891, LOC112283293, LOC112283400, LOC112283659, LOC112284183, LOC112284400, LOC112284478,
LOC112284706, LOC112285891, LOC112286102, LOC112286244, LOC112286366, LOC112286464, LOC112287020, LOC112287152, LOC112287468, LOC112287608, LOC112287742, LOC112288152, LOC112288276, LOC112288298, LOC112288299, LOC112288463, LOC112288619, LOC112289165, LOC112289276, LOC112289433, LOC112289546, LOC112289587, LOC112289787, LOC112290437, LOC112290804,
LOC112290872, LOC112291273, LOC112291924, LOC112292053, LOC112292144, LOC112292244, LOC112292506, LOC112292572, LOC112292689, LOC112292737, LOC112293216, LOC112293267, LOC112294109, LOC112294159, LOC112294460, LOC112294713, LOC112295633, LOC112295835, LOC112296039, Pp3c14_14030, Pp3c14_14040, Pp3c15_19246, Pp3c18_340, Pp3c22_8210, Pp3c22_8217,
Pp3c3_34700, Pp3c8_16720, Pp3c9_15970, Pp3c9_15975

RNA biosynthesis > transcriptional regulation > transcription factor (Trihelix) (24):
LOC112288694, Pp3c2_13400, LOC112290371, LOC112290232, LOC112285053, LOC112288584, LOC112275112, Pp3c22_23130, LOC112288783, LOC112294824, LOC112272786, LOC112275239, LOC112295714, LOC112284937, Pp3c3_17480, LOC112284305, LOC112294274, LOC112274273, Pp3c3_17430, LOC112295304, LOC112274291, LOC112285401, LOC112295327, LOC112282700

RNA biosynthesis > transcriptional regulation > transcription factor (TUB) (8):
LOC112286002, LOC112275901, LOC112275953, LOC112273005, LOC112276768, LOC112279413, LOC112273007, LOC112279292

RNA biosynthesis > transcriptional regulation > WRKY transcription factor activity (40):
LOC112287203, LOC112289235, LOC112274033, LOC112294170, LOC112278489, LOC112285819, LOC112278470, Pp3c26_5090, LOC112273663, LOC112278727, Pp3c4_15559, LOC112286055, LOC112295882, LOC112280083, LOC112283423, LOC112280583, LOC112288489, LOC112291678, Pp3c22_12880, LOC112285107, LOC112285418, LOC112278723, LOC112284216, LOC112288935, LOC112290668,
LOC112278317, LOC112290631, LOC112275468, LOC112291195, LOC112279208, Pp3c26_5095, LOC112282291, LOC112280161, LOC112279136, LOC112288934, LOC112285105, LOC112276451, LOC112279497, LOC112281302, LOC112280333

RNA biosynthesis > transcriptional regulation > transcription factor (ARR-B) (5):
LOC112275920, LOC112276585, LOC112284864, LOC112286018, LOC112288571

RNA biosynthesis > transcriptional regulation > transcription factor (AS2/LOB) (34):
- Pp3c12_13020
- LOC112286422 (LOB domain-containing protein 4)
- LOC112273412 (LOB domain-containing protein 4)
- LOC112288813 (uncharacterized LOC112288813)
- Pp3c12_5930
- LOC112282397 (uncharacterized LOC112282397)
- LOC112286834 (LOB domain-containing protein 41)
- LOC112273329 (protein ASYMMETRIC LEAVES 2)
- LOC112274687 (protein LATERAL ORGAN BOUNDARIES)
- LOC112273487 (LOB domain-containing protein 15-like)
- Pp3c16_1150
- LOC112292869 (LOB domain-containing protein 4)
- LOC112275919 (LOB domain-containing protein 15)
- LOC112273355 (LOB domain-containing protein 25)
- LOC112285634 (LOB domain-containing protein 4)
- Pp3c6_26790
- LOC112295754 (protein ASYMMETRIC LEAVES 2)
- LOC112275321 (protein ASYMMETRIC LEAVES 2)
- LOC112274443 (uncharacterized LOC112274443)
- Pp3c14_24330
- Pp3c27_3280
- LOC112285060 (uncharacterized LOC112285060)
- LOC112276598 (uncharacterized LOC112276598)
- LOC112295122 (uncharacterized LOC112295122)
- Pp3c2_4771
- LOC112285314 (uncharacterized LOC112285314)
- Pp3c15_21350
- Pp3c3_27900
- LOC112275683 (uncharacterized LOC112275683)
- Pp3c4_9600
- LOC112272638 (protein ASYMMETRIC LEAVES 2)
- LOC112286027 (uncharacterized LOC112286027)
- LOC112281947 (uncharacterized LOC112281947)
- LOC112289388 (uncharacterized LOC112289388)

RNA biosynthesis > transcriptional regulation > transcription factor (ARID) (2):
- LOC112286437 (uncharacterized LOC112286437)
- LOC112292431 (uncharacterized LOC112292431)

RNA biosynthesis > transcriptional regulation > transcription factor (CAMTA) (3):
LOC112281896, LOC112285414, Pp3c3_35530

RNA biosynthesis > transcriptional regulation > transcription factor (ELF3) (4):
- LOC112285790 (uncharacterized LOC112285790)
- LOC112284612 (uncharacterized LOC112284612)
- LOC112288377 (uncharacterized LOC112288377)
- LOC112284611 (uncharacterized LOC112284611)

RNA biosynthesis > transcriptional regulation > transcription factor (PHD) (3):
LOC112284222 LOC112292280 LOC112286511

RNA biosynthesis > transcriptional regulation > Homeobox  transcription factor superfamily (64):
- LOC112295291 (zinc-finger homeodomain protein 1)
- LOC112281213 (uncharacterized LOC112281213)
- Pp3c18_18750
- LOC112282031 (uncharacterized LOC112282031)
- LOC112283077 (uncharacterized LOC112283077)
- LOC112290013 (uncharacterized LOC112290013)
- LOC112286282 (nodulin homeobox)
- LOC112281274 (homeobox-leucine zipper protein HOX32)
- LOC112291090 (uncharacterized LOC112291090)
- Pp3c21_10320
- Pp3c16_21410
- LOC112282984 (homeobox-leucine zipper protein HOX17)
- LOC112294737 (homeobox-leucine zipper protein PROTODERMAL FACTOR 2)
- LOC112284271 (homeobox-leucine zipper protein HAT4)
- Pp3c1_24020
- LOC112286956 (uncharacterized LOC112286956)
- LOC112284273 (homeobox-leucine zipper protein HAT4)
- Pp3c18_18720
- LOC112294843 (uncharacterized LOC112294843)
- LOC112278142 (uncharacterized LOC112278142)
- LOC112283199 (homeobox-leucine zipper protein HOX17)
- LOC112282102 (zinc-finger homeodomain protein 3)
- LOC112280067 (homeobox-leucine zipper protein HOX32)
- LOC112292250 (uncharacterized LOC112292250)
- LOC112280698 (pathogenesis-related homeodomain protein)
- LOC112290551 (uncharacterized LOC112290551)
- LOC112288672 (homeobox-leucine zipper protein HAT4)
- LOC112284406 (uncharacterized LOC112284406)
- LOC112292017 (WUSCHEL-related homeobox 8)
- LOC112284703 (uncharacterized LOC112284703)
- Pp3c5_860
- Pp3c5_26440
- LOC112291528 (homeobox-leucine zipper protein PROTODERMAL FACTOR 2)
- LOC112279014 (zinc-finger homeodomain protein 2)
- LOC112289625 (homeobox-leucine zipper protein HOX32)
- LOC112284467 (zinc-finger homeodomain protein 2)
- LOC112293709 (homeobox-leucine zipper protein HOX32)
- LOC112286529 (uncharacterized LOC112286529)
- Pp3c25_13450
- LOC112290771 (zinc-finger homeodomain protein 2)
- LOC112279546 (uncharacterized LOC112279546)
- LOC112288328 (homeobox-leucine zipper protein HAT5)
- LOC112279079 (uncharacterized LOC112279079)
- LOC112281543 (homeobox protein HOX1A)
- LOC112292730 (nodulin homeobox)
- LOC112294822 (uncharacterized LOC112294822)
- LOC112290349 (uncharacterized LOC112290349)
- Pp3c3_22600
- LOC112286531 (homeobox-leucine zipper protein HOX17)
- LOC112288433 (uncharacterized LOC112288433)
- Pp3c22_9600
- Pp3c6_28300
- LOC112279943 (uncharacterized LOC112279943)
- LOC112288673 (homeobox-leucine zipper protein HAT4)
- LOC112274348 (zinc-finger homeodomain protein 1)
- LOC112280850 (uncharacterized LOC112280850)
- LOC112287708 (homeobox-leucine zipper protein HOX32)
- LOC112292256 (homeobox-leucine zipper protein HOX17)
- LOC112278683 (homeobox-leucine zipper protein HDG2)
- Pp3c19_5620
- LOC112291039 (uncharacterized LOC112291039)
- LOC112272866 (protein OVEREXPRESSOR OF CATIONIC PEROXIDASE 3)
- LOC112272756 (zinc-finger homeodomain protein 1)
- LOC112285581 (uncharacterized LOC112285581)

RNA biosynthesis > transcriptional regulation > transcription factor (bHLH) (116):
- LOC112275624 (uncharacterized LOC112275624)
- LOC112293319 (uncharacterized LOC112293319)
- LOC112294765 (uncharacterized LOC112294765)
- Pp3c18_14850
- LOC112272692 (uncharacterized LOC112272692)
- LOC112278046 (uncharacterized LOC112278046)
- Pp3c27_400
- LOC112289044 (uncharacterized LOC112289044)
- LOC112278297 (uncharacterized LOC112278297)
- LOC112291247 (transcription factor bHLH49)
- LOC112282941 (transcription factor bHLH115)
- LOC112285030 (uncharacterized LOC112285030)
- LOC112284454 (uncharacterized LOC112284454)
- LOC141045220 (uncharacterized LOC141045220)
- Pp3c15_4760
- LOC112273966 (transcription factor SCREAM2)
- LOC112292923 (uncharacterized LOC112292923)
- LOC112290704 (transcription factor bHLH35)
- LOC112279290 (uncharacterized LOC112279290)
- LOC112279736 (uncharacterized LOC112279736)
